Organism: Erigeron canadensis
Source: MapMan bin assignment (PLAZA 5.0)

Genes assigned to this bin (1):
- ECA236G1221

MapMan bin: Protein homeostasis > ubiquitin-proteasome system > 26S proteasome > 19S regulatory particle > ATPase components > regulatory component RPT5
Identifier: 19.2.5.2.1.5
Parent bin: Protein homeostasis > ubiquitin-proteasome system > 26S proteasome > 19S regulatory particle > ATPase components
